One subsystem of EMBL GEMs Enteractinococcus helveticum UASWS1574, a genome-scale metabolic model of Enteractinococcus helveticum UASWS1574: 3 reactions and 5 genes.
The model file names no subsystems; reactions are grouped by the subsystem or pathway that their identifiers have in BiGG, VMH, KEGG or MetaCyc, so a group may be only a fragment of its pathway.

reaction | equation | compartment | EC | gene rule | PMID
Pyruvate carboxylase | ATP + Bicarbonate + Pyruvate => ADP + H+ + Oxaloacetate + Phosphate | cytosol | 6.4.1.1 | WP_043057918.1 or WP_043057984.1 | -
Pyruvate dehydrogenase (dihydrolipoamide dehydrogenase) reversible | Nicotinamide adenine dinucleotide + Dihydrolipoamide => H+ + Nicotinamide adenine dinucleotide - reduced + Lipoamide | cytosol | 1.8.1.4 | WP_043057903.1 or (WP_043058185.1 and WP_082911731.1) | -
Oxoglutarate dehydrogenase (lipoamide) | 2-Oxoglutarate + H+ + Lipoamide <=> CO2 + S Succinyldihydrolipoamide | cytosol | 1.2.4.2 | - | -

Subsystem: TCA cycle